CTP biosynthesis via de novo pathway in Natronincola ferrireducens

Class: Pyrimidine metabolism. Proteins placed by automatic annotation (unreviewed entries).

Sub-pathway: UDP from UMP (UMPK route)
Step 1 of 1: UMP kinase (EC 2.7.4.22). Genes: pyrH (SAMN05660472_01360, A0A1G9C4I1)
  UMP + ATP = UDP + ADP [RHEA:24400]
